Clusters of the STRING functional association network
Organism: Citrus sinensis
Each line gives the genes, then the name.

A0A067DMZ7, A0A067DNE0, A0A067F754, A0A067FAQ2, A0A067H1V2 -> Ku70:Ku80 complex, and DNA integration
A0A067DWF0, A0A067F0M7, A0A067F3I9, A0A067F714, A0A067FEP3 -> DNA ligase 4, and DNA repair protein XRCC4
A0A067D4M8, A0A067DUX3, A0A067DVN6, A0A067E493, A0A067EBT7, A0A067EEU2, A0A067EIH3, A0A067EKE4, A0A067EPW5, A0A067ER17, A0A067FK20, A0A067FYX2, A0A067G5J8, A0A067GGN9, A0A067GRR5, A0A067GUB7, A0A067H6Y6, A0A067HG57 -> Cytosolic large ribosomal subunit
A0A067DJR5, A0A067DK38, A0A067DW21, A0A067FM35, A0A067H5T7 -> POLB-Dependent Long Patch Base Excision Repair
A0A067DKR6, A0A067DN52, A0A067DXY2, A0A067EF98, A0A067EIJ3, A0A067ERK9, A0A067ERS5, A0A067FV76, A0A067FXL8, A0A067G1L8, A0A067G263, A0A067G754, A0A067GLE2 -> DNA-(apurinic or apyrimidinic site) endonuclease activity, and Uracil-DNA glycosylase family 1
A0A067EIJ3, A0A067ERK9, A0A067ERS5, A0A067FV76, A0A067FXL8, A0A067G1L8, A0A067G754 -> Double-stranded DNA exodeoxyribonuclease activity, and Uracil-DNA glycosylase family 1
A0A067DN37, A0A067EQH1, FEN1, A0A067G880, A0A067GAX7 -> S1/P1 Nuclease, and 5-3 exonuclease
A0A067DUX3, A0A067E493, A0A067EEU2, A0A067EIH3, A0A067EPW5, A0A067ER17, A0A067FYX2, A0A067G5J8, A0A067GGN9, A0A067GRR5, A0A067GUB7, A0A067H6Y6, A0A067HG57 -> Cytosolic large ribosomal subunit
A0A067D516, A0A067DIZ3, A0A067DSL5, A0A067E3J4, A0A067EEZ2, A0A067EG89, A0A067EP89, A0A067ERL4, A0A067ESZ8, A0A067EWL4, A0A067EWR2, A0A067EWR7, A0A067F0L7, A0A067F1D5, A0A067F7S4, A0A067F8L1, A0A067F8L7, A0A067FAH8, A0A067FD48, A0A067FGE1, A0A067FJZ7, A0A067FL25, A0A067FLJ3, A0A067FMA1, A0A067FPY6, A0A067FWQ0, A0A067G000, A0A067G3C1, BS2, A0A067G8M3, A0A067GJC0, A0A067GJG1, A0A067GJM7, A0A067GVV8, A0A067GX41, MLO-7, A0A067H2C0, A0A067H6S2, A0A067H6V8 -> Mixed, incl. Fanconi Anemia Pathway, and Galactose oxidase, central domain superfamily
A0A067DIZ3, A0A067E3J4, A0A067EEZ2, A0A067ERL4, A0A067ESZ8, A0A067EWL4, A0A067EWR2, A0A067EWR7, A0A067F0L7, A0A067F1D5, A0A067F7S4, A0A067F8L1, A0A067F8L7, A0A067FAH8, A0A067FGE1, A0A067FJZ7, A0A067FL25, A0A067FLJ3, A0A067FMA1, A0A067FPY6, A0A067FWQ0, A0A067G000, A0A067G3C1, BS2, A0A067G8M3, A0A067GJC0, A0A067GJG1, A0A067GJM7, A0A067GVV8, A0A067GX41, MLO-7, A0A067H2C0, A0A067H6S2, A0A067H6V8 -> Mixed, incl. Fanconi Anemia Pathway, and Glyoxal oxidase N-terminus
A0A067DIZ3, A0A067E3J4, A0A067EEZ2, A0A067ERL4, A0A067ESZ8, A0A067EWL4, A0A067EWR2, A0A067EWR7, A0A067F0L7, A0A067F1D5, A0A067F7S4, A0A067F8L1, A0A067F8L7, A0A067FAH8, A0A067FGE1, A0A067FL25, A0A067FLJ3, A0A067FMA1, A0A067FWQ0, A0A067G000, A0A067G8M3, A0A067GJC0, A0A067GJG1, A0A067GJM7, A0A067GVV8, A0A067GX41, A0A067H2C0, A0A067H6S2, A0A067H6V8 -> Mixed, incl. Flap endonuclease activity, and Interstrand cross-link repair
A0A067DIZ3, A0A067E3J4, A0A067ESZ8, A0A067EWL4, A0A067EWR2, A0A067EWR7, A0A067F1D5, A0A067F7S4, A0A067F8L1, A0A067F8L7, A0A067FAH8, A0A067FL25, A0A067FLJ3, A0A067FMA1, A0A067FWQ0, A0A067G000, A0A067G8M3, A0A067GJC0, A0A067GJG1, A0A067GJM7, A0A067GVV8, A0A067GX41, A0A067H2C0, A0A067H6S2 -> Mixed, incl. Nucleotide-excision repair factor 1 complex, and Mitotic intra-S DNA damage checkpoint signaling
A0A067DIZ3, A0A067ESZ8, A0A067EWL4, A0A067EWR7, A0A067F1D5, A0A067F7S4, A0A067F8L1, A0A067F8L7, A0A067FAH8, A0A067FL25, A0A067FLJ3, A0A067FMA1, A0A067G000, A0A067G8M3, A0A067GJG1, A0A067GVV8, A0A067GX41, A0A067H6S2 -> Nucleotide-excision repair factor 1 complex, and Mitotic intra-S DNA damage checkpoint signaling
A0A067DIZ3, A0A067ESZ8, A0A067EWR7, A0A067F1D5, A0A067F8L7, A0A067FLJ3, A0A067FMA1, A0A067G000, A0A067G8M3, A0A067GJG1, A0A067GVV8, A0A067GX41, A0A067H6S2 -> Interstrand cross-link repair, and 3-flap endonuclease activity
A0A067ESZ8, A0A067G000, A0A067GVV8, A0A067GX41, A0A067H6S2 -> 3-flap endonuclease activity, and Replication fork reversal
A0A067DIZ3, A0A067FLJ3, A0A067FMA1, A0A067G8M3, A0A067GJG1 -> Fanconi anaemia protein FANCD2, and Flap-structured DNA binding
A0A067DUX3, A0A067E493, A0A067EEU2, A0A067FYX2, A0A067G5J8, A0A067GRR5, A0A067GUB7, A0A067HG57 -> Mixed, incl. Ribosomal protein S14, and Ribosomal protein S4/S9
A0A067DQI5, A0A067EBX1, A0A067F001, A0A067GQ74, A0A067GXL4 -> Mitochondrial DNA replication, and Whirly transcription factor
A0A067DC84, A0A067DE50, A0A067DIH9, A0A067DYP8, A0A067DZ59, A0A067EH89, A0A067EJ14, A0A067F7I3, A0A067GWC2, A0A067HGX8 -> Mixed, incl. DNA polymerase A, and Flap endonuclease
A0A067DC84, A0A067DE50, A0A067DIH9, A0A067EH89, A0A067HGX8 -> Flap endonuclease, and DNA polymerase A
A0A067D691, A0A067DAC7, A0A067DCW1, A0A067DDZ4, A0A067DEW8, A0A067DQ55, A0A067DQI6, A0A067DQT4, A0A067DQX4, A0A067E225, A0A067E6W8, A0A067EFB7, A0A067EFC6, A0A067EIM9, TOP6A, A0A067EL51, A0A067EVF6, A0A067EVJ0, A0A067EWR3, A0A067EZQ6, A0A067F2Y0, A0A067F7B0, A0A067FBA5, TOP6B, A0A067FGA8, A0A067FGF8, A0A067FLJ6, A0A067FMU0, A0A067FMY3, A0A067FRL8, A0A067FSF3, A0A067FTA1, A0A067FTD5, A0A067FTG3, A0A067FU83, A0A067FW91, A0A067FZE8, A0A067FZI9, A0A067FZJ6, A0A067G304, A0A067G888, A0A067GD44, A0A067GEN6, A0A067GHD0, A0A067GKL2, A0A067GLS1, A0A067GLX9, A0A067GM09, A0A067GT07, A0A067GUT3, A0A067GYY7, A0A067GZC8, A0A067GZS3, A0A067H2G0, A0A067H4A8, A0A067H6Y3 -> Mitotic Telophase/Cytokinesis, and DNA topoisomerase type II (double strand cut, ATP-hydrolyzing) activity
A0A067DAC7, A0A067DCW1, A0A067DDZ4, A0A067DQ55, A0A067DQI6, A0A067E225, A0A067E6W8, A0A067EFB7, A0A067EFC6, A0A067EIM9, A0A067EVJ0, A0A067EWR3, A0A067EZQ6, A0A067F2Y0, A0A067FBA5, A0A067FGA8, A0A067FMU0, A0A067FMY3, A0A067FSF3, A0A067FTA1, A0A067FTD5, A0A067FU83, A0A067FW91, A0A067FZE8, A0A067FZI9, A0A067FZJ6, A0A067G304, A0A067G888, A0A067GD44, A0A067GEN6, A0A067GKL2, A0A067GLS1, A0A067GM09, A0A067GT07, A0A067GUT3, A0A067GYY7, A0A067GZC8, A0A067GZS3, A0A067H6Y3 -> Mitotic Telophase/Cytokinesis, and Smc5-Smc6 complex
A0A067DQ55, A0A067DQI6, A0A067EIM9, A0A067EVJ0, A0A067EWR3, A0A067F2Y0, A0A067FBA5, A0A067FMU0, A0A067FTA1, A0A067FTD5, A0A067FU83, A0A067FW91, A0A067FZE8, A0A067FZI9, A0A067FZJ6, A0A067G304, A0A067G888, A0A067GEN6, A0A067GKL2, A0A067GLS1, A0A067GM09, A0A067GT07, A0A067GUT3, A0A067GYY7, A0A067GZC8 -> Mitotic Telophase/Cytokinesis
A0A067DQ55, A0A067DQI6, A0A067EIM9, A0A067EVJ0, A0A067EWR3, A0A067F2Y0, A0A067FBA5, A0A067FTA1, A0A067FTD5, A0A067FU83, A0A067FZE8, A0A067FZI9, A0A067FZJ6, A0A067G304, A0A067G888, A0A067GEN6, A0A067GKL2, A0A067GM09, A0A067GT07, A0A067GUT3 -> Mitotic Telophase/Cytokinesis
A0A067DQ55, A0A067DQI6, A0A067EWR3, A0A067F2Y0, A0A067FBA5, A0A067FTA1, A0A067FTD5, A0A067FU83, A0A067FZJ6, A0A067G888, A0A067GEN6, A0A067GKL2, A0A067GM09, A0A067GT07, A0A067GUT3 -> Establishment of Sister Chromatid Cohesion
A0A067DQI6, A0A067F2Y0, A0A067FBA5, A0A067FZJ6, A0A067GEN6 -> Cohesin complex
A0A067DQ55, A0A067EWR3, A0A067FTA1, A0A067FU83, A0A067GKL2, A0A067GT07 -> Establishment of Sister Chromatid Cohesion
A0A067EIM9, A0A067EVJ0, A0A067FZE8, A0A067FZI9, A0A067G304 -> SMC loading complex
A0A067E225, A0A067E6W8, A0A067EFB7, A0A067EFC6, A0A067EZQ6, A0A067FGA8, A0A067FMY3, A0A067FSF3, A0A067GZS3, A0A067H6Y3 -> Smc5-Smc6 complex, and Possibly involved in carbohydrate binding
A0A067E225, A0A067EFB7, A0A067EZQ6, A0A067FGA8, A0A067H6Y3 -> Smc5-Smc6 complex
A0A067D691, A0A067DEW8, A0A067DQT4, A0A067DQX4, TOP6A, A0A067EL51, A0A067EVF6, A0A067F7B0, TOP6B, A0A067FGF8, A0A067FLJ6, A0A067FRL8, A0A067FTG3, A0A067GHD0, A0A067GLX9, A0A067H2G0, A0A067H4A8 -> Meiotic DNA double-strand break formation, and DNA topoisomerase type II (double strand cut, ATP-hydrolyzing) complex
A0A067EL51, A0A067EVF6, A0A067FRL8, A0A067FTG3, A0A067GLX9, A0A067H2G0 -> Leucine zipper with capping helix domain, and Type IIB DNA topoisomerase
A0A067DEW8, A0A067DQT4, A0A067DQX4, TOP6A, TOP6B, A0A067GHD0 -> DNA topoisomerase type II (double strand cut, ATP-hydrolyzing) complex
A0A067D0A8, A0A067D474, A0A067D667, A0A067DB34, A0A067DD03, A0A067DIB0, A0A067DK92, A0A067DKQ6, A0A067DLF3, A0A067DNU9, A0A067DRD5, A0A067E3K1, A0A067E686, A0A067EEZ1, A0A067EF42, A0A067EFY7, A0A067EHR2, A0A067EKY8, A0A067EQH7, A0A067ER30, A0A067ERC2, A0A067ERY7, A0A067F5R5, A0A067F8H7, A0A067FBF0, A0A067FR47, A0A067FRX8, A0A067FSZ6, A0A067FTI3, A0A067G0E2, A0A067G575, A0A067G691, A0A067G836, A0A067G896, A0A067GA54, A0A067GI45, A0A067GTE5, A0A067GV55, A0A067H0C1, A0A067H4V7 -> Phosphorylation of the APC/C, and The WD repeat Cdc20/Fizzy family
A0A067D0A8, A0A067D667, A0A067DB34, A0A067DIB0, A0A067DK92, A0A067DKQ6, A0A067DLF3, A0A067DNU9, A0A067DRD5, A0A067E3K1, A0A067EF42, A0A067EFY7, A0A067EHR2, A0A067EKY8, A0A067EQH7, A0A067ERC2, A0A067ERY7, A0A067F5R5, A0A067F8H7, A0A067FR47, A0A067FRX8, A0A067FSZ6, A0A067FTI3, A0A067G0E2, A0A067G575, A0A067G691, A0A067G836, A0A067GA54, A0A067GI45, A0A067GTE5, A0A067GV55, A0A067H0C1, A0A067H4V7 -> Phosphorylation of the APC/C, and The WD repeat Cdc20/Fizzy family
A0A067D0A8, A0A067D667, A0A067DB34, A0A067DIB0, A0A067DK92, A0A067DKQ6, A0A067DLF3, A0A067DNU9, A0A067DRD5, A0A067E3K1, A0A067EF42, A0A067EFY7, A0A067EHR2, A0A067EKY8, A0A067ERC2, A0A067F8H7, A0A067FR47, A0A067FRX8, A0A067FSZ6, A0A067FTI3, A0A067G0E2, A0A067G575, A0A067G691, A0A067G836, A0A067GI45, A0A067GTE5, A0A067H4V7 -> Anaphase-promoting complex-dependent catabolic process, and Phosphorylation of the APC/C
A0A067D667, A0A067DK92, A0A067DKQ6, A0A067DNU9, A0A067DRD5, A0A067E3K1, A0A067EF42, A0A067EFY7, A0A067EHR2, A0A067EKY8, A0A067ERC2, A0A067F8H7, A0A067FR47, A0A067FRX8, A0A067FSZ6, A0A067FTI3, A0A067G0E2, A0A067G575, A0A067G691, A0A067G836, A0A067GTE5 -> Anaphase-promoting complex-dependent catabolic process
A0A067D667, A0A067DK92, A0A067DRD5, A0A067E3K1, A0A067EFY7, A0A067EHR2, A0A067EKY8, A0A067F8H7, A0A067FR47, A0A067FRX8, A0A067FSZ6, A0A067FTI3, A0A067G0E2, A0A067G691, A0A067G836, A0A067GTE5 -> Anaphase-promoting complex-dependent catabolic process
A0A067DRD5, A0A067EFY7, A0A067EHR2, A0A067EKY8, A0A067FRX8, A0A067FTI3, A0A067G0E2, A0A067G691, A0A067G836, A0A067GTE5 -> Protein K11-linked ubiquitination, and Positive regulation of chromosome separation
A0A067DRD5, A0A067EHR2, A0A067EKY8, A0A067G836, A0A067GTE5 -> Protein K11-linked ubiquitination
